One subsystem of EMBL GEMs Kangiella geojedonensis YCS 5, a genome-scale metabolic model of Kangiella geojedonensis YCS 5: 5 reactions and 2 genes.
The model file names no subsystems; reactions are grouped by the subsystem or pathway that their identifiers have in BiGG, VMH, KEGG or MetaCyc, so a group may be only a fragment of its pathway.

1. 4 hydroxyphenylacetate 3 monooxygenase FADH2, EC 1.14.14.9
   FADH2 + O2 + 4-Hydroxyphenylacetate → FAD + H2O + 3-4-Dihydroxyphenylacetate  (cytosol)

2. 3 4 dihydroxyphenylacetate 2 3 dioxygenase, EC 1.13.11.15
   O2 + 3-4-Dihydroxyphenylacetate → H+ + 2-Hydroxy-5-carboxymethylmuconate-Semialdehyde  (cytosol)

3. 4 carboxy 2 hydroxymuconate 6 semialdehyde dehydrogenase, EC 1.2.1.60
   H2O + NAD+ + 2-Hydroxy-5-carboxymethylmuconate-Semialdehyde → 2 H+ + NADH + 5-Carboxymethyl-2-hydroxymuconate  (cytosol)
   Genes: WP_046561922.1

4. 5 carboxymethyl 2 hydroxymuconate delta isomerase, EC 5.3.3.10
   5-Carboxymethyl-2-hydroxymuconate → 5-Carboxy-2-oxohept-3-enedioate  (cytosol)

5. 5 carboxy 2 oxohept 3 enedioate decarboxylation
   H+ + 5-Carboxy-2-oxohept-3-enedioate → CO2 + 2-Hydroxyhepta-2-4-dienedioate  (cytosol)
   Genes: WP_046562422.1

Subsystem: 4 hydroxyphenylacetate catabolism